Lsm14a
Organism: Mus musculus (translated from human by orthology)
Identifier: Q8K2F8
Protein name: Protein LSM14 homolog A

Regulation collected from pathway and interaction resources:
Atm (Serine-protein kinase ATM) acts on Lsm14a [SPIKE; PMID 17525332]
Atr acts on Lsm14a [SPIKE; PMID 18077418]
Ar (Androgen receptor) regulates transcription of Lsm14a [HTRIdb; PMID 20610535]
Foxp3 (Forkhead box protein P3) regulates transcription of Lsm14a [HTRIdb; PMID 20554955]